Organism: Zea mays

Ligands in cell-cell communication lists:
1. A0A3L6EGG7: listed by PlantPhoneDB; from orthologs
2. H9BG22: listed by PlantPhoneDB; from orthologs

Receptor: A0A317Y5T6